Target: Nkx2-6
Organism: Mus musculus (translated from human by orthology)
Evidence: text mining, prediction, high-throughput screens or automatic expansion of pathway diagrams; not curated as such by hand
Identifier: P43688
Protein name: Homeobox protein Nkx-2.6

Text-mined or predicted regulation:
- Transcription factors without a cited paper, each regulates transcription of Nkx2-6: Ctbp2, Suz12, Tcf12 [ENCODE-proximal]; Ctcf, Egr1, Foxa1, Runx1 [PAZAR, DoRothEA confidence D]